# Thiamine metabolism - Shimwellia blattae
KEGG pathway ebt00730
Organism: Shimwellia blattae (Prokaryotes > Bacteria > Enterobacteria > Shimwellia)
Projected from a reference pathway through KEGG orthologs, so not all of it need apply to this organism.
Class: Metabolism > Metabolism of cofactors and vitamins

[Thiamine biosynthesis, prokaryotes, AIR (+ DXP/tyrosine) => TMP/TPP (module M00127, complete in this genome)]
Step 1: Sulfur-carrier protein => Adenylyl-[sulfur-carrier protein]. Sulfur-carrier protein + ATP <=> Adenylyl-[sulfur-carrier protein] + Diphosphate (R07459, EC 2.7.7.73). Catalysed by sulfur carrier protein ThiS adenylyltransferase: thiF (EBL_c37150).
Step 2: Adenylyl-[sulfur-carrier protein] => Thiocarboxy-[sulfur-carrier protein]. [Enzyme]-S-sulfanylcysteine + Adenylyl-[sulfur-carrier protein] + Reduced acceptor <=> AMP + Thiocarboxy-[sulfur-carrier protein] + [Enzyme]-cysteine + Acceptor (R07461, EC 2.8.1.4). Catalysed by tRNA uracil 4-sulfurtransferase: thiI (EBL_c29000).
Step 3: New starting compound: L-Tyrosine => Iminoglycine. L-Tyrosine + S-Adenosyl-L-methionine + Reduced acceptor <=> Iminoglycine + 4-Cresol + 5'-Deoxyadenosine + L-Methionine + Acceptor (R10246, EC 4.1.99.19). Catalysed by 2-iminoacetate synthase: thiH (EBL_c37180).
Step 4: 1-Deoxy-D-xylulose 5-phosphate + Iminoglycine + Thiocarboxy-[sulfur-carrier protein] => 2-[(2R,5Z)-2-Carboxy-4-methylthiazol-5(2H)-ylidene]ethyl phosphate. 1-Deoxy-D-xylulose 5-phosphate + Iminoglycine + Thiocarboxy-[sulfur-carrier protein] <=> 2-[(2R,5Z)-2-Carboxy-4-methylthiazol-5(2H)-ylidene]ethyl phosphate + Sulfur-carrier protein + 2 H2O (R10247, EC 2.8.1.10). Catalysed by thiazole synthase: thiG (EBL_c37170).
Step 5: 2-[(2R,5Z)-2-Carboxy-4-methylthiazol-5(2H)-ylidene]ethyl phosphate => 2-(2-Carboxy-4-methylthiazol-5-yl)ethyl phosphate. Reaction R09977. No gene is listed for this step.
Step 6: New starting compound: Aminoimidazole ribotide => 4-Amino-2-methyl-5-(phosphooxymethyl)pyrimidine. Aminoimidazole ribotide + S-Adenosyl-L-methionine <=> 4-Amino-2-methyl-5-(phosphooxymethyl)pyrimidine + 5'-Deoxyadenosine + L-Methionine + Formate + CO (R03472, EC 4.1.99.17). Catalysed by phosphomethylpyrimidine synthase: thiC (EBL_c37130).
Step 7: 4-Amino-2-methyl-5-(phosphooxymethyl)pyrimidine => 4-Amino-5-hydroxymethyl-2-methylpyrimidine diphosphate. ATP + 4-Amino-2-methyl-5-(phosphooxymethyl)pyrimidine <=> ADP + 4-Amino-5-hydroxymethyl-2-methylpyrimidine diphosphate (R04509, EC 2.7.4.7). Catalysed by hydroxymethylpyrimidine/phosphomethylpyrimidine kinase: thiD (EBL_c14290).
Step 8: 4-Amino-5-hydroxymethyl-2-methylpyrimidine diphosphate + 2-(2-Carboxy-4-methylthiazol-5-yl)ethyl phosphate => Thiamin monophosphate. 4-Amino-5-hydroxymethyl-2-methylpyrimidine diphosphate + 2-(2-Carboxy-4-methylthiazol-5-yl)ethyl phosphate <=> Thiamin monophosphate + Diphosphate + CO2 (R10712, EC 2.5.1.3). Catalysed by thiamine-phosphate pyrophosphorylase: thiE (EBL_c37140).
Step 9: Thiamin monophosphate => Thiamin diphosphate. ATP + Thiamin monophosphate <=> ADP + Thiamin diphosphate (R00617, EC 2.7.4.16). Catalysed by thiamine-monophosphate kinase: thiL (EBL_c29050).

[Thiamine salvage pathway, HMP/HET => TMP (module M00899, complete in this genome)]
Step 1: 5-(2-Hydroxyethyl)-4-methylthiazole => 4-Methyl-5-(2-phosphooxyethyl)thiazole. ATP + 5-(2-Hydroxyethyl)-4-methylthiazole <=> ADP + 4-Methyl-5-(2-phosphooxyethyl)thiazole (R04448, EC 2.7.1.50). Catalysed by hydroxyethylthiazole kinase: thiM (EBL_c14280).
Step 2: New starting compound: 4-Amino-5-hydroxymethyl-2-methylpyrimidine => 4-Amino-2-methyl-5-(phosphooxymethyl)pyrimidine. ATP + 4-Amino-5-hydroxymethyl-2-methylpyrimidine <=> ADP + 4-Amino-2-methyl-5-(phosphooxymethyl)pyrimidine (R03471, EC 2.7.1.49). Catalysed by hydroxymethylpyrimidine/phosphomethylpyrimidine kinase: thiD.
Step 3: 4-Amino-2-methyl-5-(phosphooxymethyl)pyrimidine => 4-Amino-5-hydroxymethyl-2-methylpyrimidine diphosphate. Reaction R04509 (thiD), as in step 7 of module M00127.
Step 4: 4-Amino-5-hydroxymethyl-2-methylpyrimidine diphosphate + 4-Methyl-5-(2-phosphooxyethyl)thiazole => Thiamin monophosphate. 4-Amino-5-hydroxymethyl-2-methylpyrimidine diphosphate + 4-Methyl-5-(2-phosphooxyethyl)thiazole <=> Diphosphate + Thiamin monophosphate (R03223, EC 2.5.1.3). Catalysed by thiamine-phosphate pyrophosphorylase: thiE.

[Further reactions]
  Thiamin monophosphate => Thiamine. Thiamin monophosphate + H2O <=> Thiamine + Orthophosphate (R02135, EC 3.1.3.1, 3.1.3.100). Catalysed by alkaline phosphatase: phoA (EBL_c30300); ribosome biogenesis GTPase / thiamine phosphate phosphatase: rsgA (EBL_c35860).
  Thiamin diphosphate => Thiamin monophosphate. Thiamin diphosphate + H2O <=> Thiamin monophosphate + Orthophosphate (R00615, EC 3.6.1.-). Catalysed by ribosome biogenesis GTPase / thiamine phosphate phosphatase: rsgA.
  Thiamin diphosphate => Thiamin triphosphate. Thiamin diphosphate + ADP <=> Thiamin triphosphate + AMP (R11319, EC 2.7.4.3). Catalysed by adenylate kinase: adk (EBL_c28500).
  Thiamine => 4-Amino-5-hydroxymethyl-2-methylpyrimidine + 5-(2-Hydroxyethyl)-4-methylthiazole. Thiamine + H2O <=> 4-Amino-5-hydroxymethyl-2-methylpyrimidine + 5-(2-Hydroxyethyl)-4-methylthiazole + H+ (R02133, EC 3.5.99.2). Catalysed by thiaminase (transcriptional activator TenA): EBL_c17320.
  Thiamine => Thiamin monophosphate. ATP + Thiamine <=> ADP + Thiamin monophosphate (R02134, EC 2.7.1.89). Catalysed by thiamine kinase: ycfN (EBL_c23950).
  4-Amino-5-aminomethyl-2-methylpyrimidine => 4-Amino-5-hydroxymethyl-2-methylpyrimidine. 4-Amino-5-aminomethyl-2-methylpyrimidine + H2O <=> 4-Amino-5-hydroxymethyl-2-methylpyrimidine + Ammonia (R09993, EC 3.5.99.2). Catalysed by thiaminase (transcriptional activator TenA): EBL_c17320.
  D-Glyceraldehyde 3-phosphate + Pyruvate => 1-Deoxy-D-xylulose 5-phosphate. Pyruvate + D-Glyceraldehyde 3-phosphate <=> 1-Deoxy-D-xylulose 5-phosphate + CO2 (R05636, EC 2.2.1.7). Catalysed by 1-deoxy-D-xylulose-5-phosphate synthase: dxs (EBL_c29030).
  [Enzyme]-cysteine + L-Cysteine => [Enzyme]-S-sulfanylcysteine. [Enzyme]-cysteine + L-Cysteine <=> [Enzyme]-S-sulfanylcysteine + L-Alanine (R07460, EC 2.8.1.7). Catalysed by cysteine desulfurase: iscS (EBL_c10280).

[Compounds on the reference map, across all species]
NAD+; Pyridoxal phosphate; Pyruvate; Glycine; Thiamin diphosphate; L-Tyrosine; L-Cysteine; D-Glyceraldehyde 3-phosphate; Thiamine; Thiamin monophosphate; 4-Amino-5-hydroxymethyl-2-methylpyrimidine; Thiamine acetic acid; Thiamin triphosphate; Aminoimidazole ribotide; 5-(2-Hydroxyethyl)-4-methylthiazole; 4-Methyl-5-(2-phosphooxyethyl)thiazole; 4-Amino-2-methyl-5-(phosphooxymethyl)pyrimidine; 4-Amino-5-hydroxymethyl-2-methylpyrimidine diphosphate; Thiamine aldehyde; 1-Deoxy-D-xylulose 5-phosphate; Iminoglycine; Sulfur-carrier protein; [Enzyme]-cysteine; [Enzyme]-S-sulfanylcysteine; Adenylyl-[sulfur-carrier protein]; Thiocarboxy-[sulfur-carrier protein]; N-Formyl-4-amino-5-aminomethyl-2-methylpyrimidine; 2-[(2R,5Z)-2-Carboxy-4-methylthiazol-5(2H)-ylidene]ethyl phosphate; 2-(2-Carboxy-4-methylthiazol-5-yl)ethyl phosphate; 4-Amino-5-aminomethyl-2-methylpyrimidine; ADP-5-ethyl-4-methylthiazole-2-carboxylate

[Modules complete in this genome]
  Thiamine biosynthesis, prokaryotes, AIR (+ DXP/tyrosine) => TMP/TPP (M00127)
  Thiamine salvage pathway, HMP/HET => TMP (M00899)

[Related pathways]
  Glycolysis / Gluconeogenesis; Purine metabolism; Glycine, serine and threonine metabolism; Cysteine and methionine metabolism; Phenylalanine, tyrosine and tryptophan biosynthesis; Vitamin B6 metabolism
